UMP biosynthesis via salvage pathway in Holdemania filiformis

Class: Pyrimidine metabolism. Proteins placed by automatic annotation (unreviewed entries).

Sub-pathway: UMP from uridine
Step 1 of 1: uridine/cytidine kinase (EC 2.7.1.48). Genes: udk (DWY25_06035, A0A412G474)
  cytidine + ATP = CMP + ADP + H(+) [RHEA:24674]
  uridine + ATP = UMP + ADP + H(+) [RHEA:16825]

Sub-pathway: uracil from uridine (phosphorylase route)
Step 1 of 1: uridine phosphorylase (EC 2.4.2.3); pyrimidine-nucleoside phosphorylase (EC 2.4.2.2). Genes: udp (DWY25_01980, A0A412G737)
  uridine + phosphate = alpha-D-ribose 1-phosphate + uracil [RHEA:24388]

Sub-pathway: UMP from uracil
Step 1 of 1: uracil phosphoribosyltransferase (EC 2.4.2.9). Genes: upp (DWY25_07155, A0A412G307)
  UMP + diphosphate = 5-phospho-alpha-D-ribose 1-diphosphate + uracil [RHEA:13017]
